Organism: Bacillus taeanensis. Proteins placed by automatic annotation (unreviewed entries).

Sub-pathway: FMN from riboflavin (ATP route)
Step 1 of 1: riboflavin kinase (EC 2.7.1.26); FAD synthase (EC 2.7.7.2). Genes: DS031_08500 (A0A366XWG3)
  riboflavin + ATP = FMN + ADP + H(+) [RHEA:14357]
  FMN + ATP + H(+) = FAD + diphosphate [RHEA:17237]

Pathway: FMN biosynthesis (cofactor biosynthesis) in Bacillus taeanensis.
